Organism: Hordeum vulgare subsp. vulgare
Source: BarleyCyc enzyme list, placed on PMN pathways by enzyme name (computationally predicted pathway/genome database)

Reactions in order:
1. L-homoserine + ATP => H+ + O-phospho-L-homoserine + ADP (EC 2.7.1.39)
   enzyme: homoserine kinase, encoded by HORVU.MOREX.r3.2HG0197860, HORVU.MOREX.r3.6HG0633830
2. L-cysteine + O-phospho-L-homoserine => L-cystathionine + phosphate (EC 2.5.1.48)
   no enzyme is linked to this step in the database
3. L-cystathionine => 2-aminoprop-2-enoate + L-homocysteine (EC 4.4.1.8)
   no enzyme is linked to this step in the database
4. 2-aminoprop-2-enoate => 2-iminopropanoate (spontaneous)
5. 2-iminopropanoate + H2O => pyruvate + ammonium (EC 3.5.99.10; spontaneous)
   enzyme: 2-iminopropanoate deaminase, encoded by HORVU.MOREX.r3.2HG0141200
6. 5-methyltetrahydropteroyl tri-L-glutamate + L-homocysteine => tetrahydropteroyl tri-L-glutamate + L-methionine (EC 2.1.1.14)
   enzyme: cobalamin-independent homocysteine transmethylase, encoded by HORVU.MOREX.r3.4HG0333100, HORVU.MOREX.r3.5HG0425010
   follows step 3

Genes (5): HORVU.MOREX.r3.2HG0197860, HORVU.MOREX.r3.6HG0633830, HORVU.MOREX.r3.2HG0141200, HORVU.MOREX.r3.4HG0333100, HORVU.MOREX.r3.5HG0425010

The pathway described above is: L-methionine biosynthesis II (plants)

Identifier: PWY-702
Synonyms: L-methionine biosynthesis via O-phospho-homoserine
Pathway class: L-methionine De Novo Biosynthesis
Part of: superpathway of L-lysine, L-threonine and L-methionine biosynthesis II
Evidence in the reference record: computational

Summary (from the reference record of this pathway):
Methionine biosynthesis in plants differs from that in microorganisms. O-phospho-homoserine, instead of O-succinyl-homoserine, is the intermediate converting homoserine to cystathionine. Plants can utilize 5-methyltetrahydropteroyltriglutamate, S-methylmethionine, and S-adenosylmethionine as methyl donors in converting homocysteine to methionine.
